L-methionine biosynthesis via de novo pathway in Amazona guildingii

Class: Amino-acid biosynthesis. Proteins placed by automatic annotation (unreviewed entries).

Other members. Genes: Bhmt (AMAGUI_R08937, A0A7L0MC77)
